Organism: Marinomonas profundimaris. Proteins placed by automatic annotation (unreviewed entries).

Sub-pathway: L-seryl-tRNA(Sec) from L-serine and tRNA(Sec)
Step 1 of 1: serine--tRNA ligase (EC 6.1.1.11). Genes: serS (D104_16175, W1RNR3)
  tRNA(Ser) + L-serine + ATP = L-seryl-tRNA(Ser) + AMP + diphosphate + H(+) [RHEA:12292]
  tRNA(Sec) + L-serine + ATP = L-seryl-tRNA(Sec) + AMP + diphosphate + H(+) [RHEA:42580]

Pathway: selenocysteinyl-tRNA(Sec) biosynthesis (aminoacyl-trna biosynthesis) in Marinomonas profundimaris.
